Sec pathway in Micromonospora aurantiaca ATCC 27029

Genome GCF_000145235.1 (Actinomycetota); 7 of 9 orthologous groups present.

- SecA, Preprotein translocase subunit SecA (COG0653): MICAU_RS05070 (WP_013284217.1, 966 aa), MICAU_RS14325 (WP_013286037.1, 764 aa)
- SecE, Preprotein translocase subunit SecE (COG0690): MICAU_RS27645 (WP_013288649.1, 130 aa)
- SecG, Protein translocase subunit SecG (COG1314): MICAU_RS21580 (WP_013287463.1, 86 aa)
- SecY, Preprotein translocase subunit SecY (COG0201): MICAU_RS27460 (WP_013288619.1, 442 aa)
- Srp, Signal recognition particle GTPase Srp/Ffh (COG0541): MICAU_RS06925 (WP_013284580.1, 517 aa)
- FtsY, Signal recognition particle GTPase FtsY (COG0552): MICAU_RS06900 (WP_013284575.1, 396 aa)
- YidC, Membrane protein insertase Oxa1/YidC/SpoIIIJ (COG0706): MICAU_RS25885 (WP_013288307.1, 248 aa), MICAU_RS31410 (WP_013289386.1, 333 aa)
Not found in this genome: SecB (COG1952), Oxa1 (COG1422)
